Deregulation of Rab and Rab effector genes in bladder cancer
Bos taurus pathway, WikiPathways WP2291
This pathway was inferred from Homo sapiens pathway WP2291.gpml (WP2291_r141141) with a 87.0% conversion rate.
Classified as: cancer pathway; urinary bladder cancer pathway; urinary bladder cancer

Example of the Rab27 cluster. The Rab27 cluster is comprised of the two RAB27 isoforms (RAB27A and RAB27B), the GEF MADD, the GAP TBC1D10A and 12 effector proteins

Interactions:
- TBC1D10A -| RAB27A
- RAB27A -> MLPH
- RAB27A -> EXPH5
- RAB27A -> MYRIP
- RAB27A -> SYTL2
- RAB27A -> RPH3A
- RAB27A -> SYTL3
- RAB27A -> SYTL4
- RAB27A -> RPH3AL
- RAB27A -> SYTL5
- RAB27A -> SYTL1
- RAB27A -> UNC13D
- MADD -> RAB27B
- MADD -> RAB27A
- RAB27B -> MLPH
- RAB27B -> MYRIP
- RAB27B -> RPH3A
- RAB27B -> RPH3AL
- RAB27B -> SYTL1
- RAB27B -> UNC13D
- RAB27B -> GCC2

Genes and proteins (16): MADD, MLPH, MYRIP, RPH3A, RPH3AL, SYTL1, UNC13D, SYTL2, EXPH5, SYTL3, SYTL4, SYTL5, TBC1D10A, RAB27A, RAB27B, GCC2

References:
- Ho JR et al. (2012) Deregulation of Rab and Rab effector genes in bladder cancer. PLoS One. PMID 22724020